Organism: Actinidia chinensis
Source: MapMan bin assignment (PLAZA 5.0)

Genes assigned to this bin (3):
- Actinidia01547
- Actinidia12379
- Actinidia25813

MapMan bin: Cell wall organisation > cellulose > cellulose modification > class-B endo-1,4-beta-glucanase
Identifier: 21.1.3.1
Parent bin: Cell wall organisation > cellulose > cellulose modification
